Poly-(R)-3-hydroxybutanoate biosynthesis in Amphritea atlantica

Class: Biopolymer metabolism. Proteins placed by automatic annotation (unreviewed entries).

Other members. Genes: SAMN03080615_01257 (A0A1H9FH01), SAMN03080615_01258 (A0A1H9FH32)
